Organism: Homo sapiens
Modification: phosphorylation
Evidence: text mining, prediction, high-throughput screens or automatic expansion of pathway diagrams; not curated as such by hand; the effect may be indirect

Proteins and sites reported downstream:
- TP53: Ser46 [Sparser; PMID 31737118]

Upstream protein: OTUB1
Protein name: Ubiquitin thioesterase OTUB1